Alanine biosynthesis III

Organism: Actinidia chinensis
Source: Plant Reactome R-ACH-1119319; GO: alanine biosynthetic process (GO:0006523)

Inferred computationally, by protein orthology, from the curated rice pathway; names of forms and residue numbers follow that pathway's proteins.

Parent pathway: Amino acid biosynthesis

Steps (the source gives no order):

Reaction 1: Conversion of L-Cys to L-Ala
a protein L-cysteine + L-Cys → L-Ala + a protein-S-sulfanylcysteine
Compartment: mitochondrial matrix
Catalysed by: Homologues of Cysteine desulfurase, cysteine desulfurase activity (EC 2.8.1.7)
Where:
  L-Cys = L-cysteine zwitterion
  L-Ala = L-alanine zwitterion
  Homologues of Cysteine desulfurase = any of CEY00_Acc30916, CEY00_Acc05945

Reaction 2: protein L-cysteine+ free L-cysteine->protein-S-sulfanylcysteine+L-alanine plastidic
a protein L-cysteine + L-Cys → a protein-S-sulfanylcysteine + L-Ala
Compartment: plastid stroma
Catalysed by: Homologues of Cysteine desulfurase (LOC_OS12G18900.1), cysteine desulfurase activity (EC 2.8.1.7)
Where:
  Homologues of Cysteine desulfurase (LOC_OS12G18900.1) = any of CEY00_Acc11621, CEY00_Acc12221

Genes (4): CEY00_Acc05945, CEY00_Acc11621, CEY00_Acc12221, CEY00_Acc30916